A KEGG organism pathway
Organism: Mageeibacillus indolicus (Prokaryotes > Bacteria > Clostridia > Mageeibacillus)
Derived from the reference map by orthology, which does not show that the pathway is active here.

[Genes]
* recJ (HMPREF0868_1338): single-stranded-DNA-specific exonuclease RecJ [K07462; EC 3.1.-.-]
* HMPREF0868_1385: single-strand binding family protein [K03111]
* recF (HMPREF0868_0091): DNA replication and repair protein RecF [K03629]
* recO (HMPREF0868_0956): DNA repair protein RecO [K03584]
* recR (HMPREF0868_1021): recombination protein RecR [K06187]
* recA (HMPREF0868_0632): RecA protein [K03553]
* ruvA (HMPREF0868_0917): Holliday junction DNA helicase RuvA [K03550]
* ruvB (HMPREF0868_0916): Holliday junction DNA helicase RuvB [K03551; EC 5.6.2.4]
* ruvC (HMPREF0868_0918): crossover junction endodeoxyribonuclease RuvC [K01159; EC 3.1.21.10]
* recG (HMPREF0868_0349): ATP-dependent DNA helicase RecG [K03655; EC 5.6.2.4]
* HMPREF0868_0115: divergent AAA domain protein [K03655; EC 5.6.2.4]
* HMPREF0868_0621: DNA polymerase III, alpha subunit [K02337; EC 2.7.7.7]
* polC (HMPREF0868_0936): DNA polymerase III, alpha subunit, Gram-positive type [K03763; EC 2.7.7.7]
* dnaN (HMPREF0868_0092): DNA polymerase III, beta subunit [K02338; EC 2.7.7.7]
* dnaX (HMPREF0868_1019): DNA polymerase III, subunit gamma and tau [K02343; EC 2.7.7.7]
* holA (HMPREF0868_0895): DNA polymerase III, delta subunit [K02340; EC 2.7.7.7]
* HMPREF0868_1013: DNA polymerase III, delta' subunit [K02341; EC 2.7.7.7]
* priA (HMPREF0868_0935): primosomal protein N' [K04066; EC 5.6.2.4]

The pathway described above: Homologous recombination - Mageeibacillus indolicus
KEGG pathway clo03440
Class: Genetic Information Processing > Replication and repair

Homologous recombination (HR) is essential for the accurate repair of DNA double-strand breaks (DSBs), potentially lethal lesions. HR takes place in the late S-G2 phase of the cell cycle and involves the generation of a single-stranded region of DNA, followed by strand invasion, formation of a Holliday junction, DNA synthesis using the intact strand as a template, branch migration and resolution. It is investigated that RecA/Rad51 family proteins play a central role. The breast cancer susceptibility protein Brca2 and the RecQ helicase BLM (Bloom syndrome mutated) are tumor suppressors that maintain genome integrity, at least in part, through HR.
